Sulfur relay system - Thalassospira indica
KEGG pathway tii04122
Organism: Thalassospira indica (Prokaryotes > Bacteria > Alphaproteobacteria > Thalassospira)
Derived from the reference map by orthology, which does not show that the pathway is active here.
Only part of this genome's gene assignments is listed here.
Class: Genetic Information Processing > Folding, sorting and degradation

Ubiquitin and ubiquitin-like proteins (Ubls) are signalling messengers that control many cellular functions, such as cell proliferation, apoptosis, and DNA repair. It is suggested that Ub-protein modification evolved from prokaryotic sulfurtransfer systems. Molybdenum cofactor (Moco) and thiamin are sulfur-containing cofactors whose biosynthesis includes a key sulfur transfer step that uses unique sulfur carrier proteins, MoaD and ThiS. Ubiquitin, MoaD, and ThiS are all structurally related proteins whose C-termini are activated through adenylation by homologous E1-like enzymes. s2T biosynthesis may share similar chemistry with Moco and thiamin synthesis. In Saccharomyces cerevisiae, Urm1 and Uba4 function as part of a ubl protein conjugation system, though they have sequence homology to bacterial sulfur-transfer enzymes and the ability to function in sulfur transfer.

[Interactions and regulation (reference wiring, genes placed by orthology)]
* iscS/DY252_14770 [iscS] activates DY252_08140 [TST]/DY252_11180 [TST].
* moaD binds moeB.
* moaD activates moaE.
* iscS/DY252_14770 [iscS] activates moeB.

[Genes]
* mnmA (DY252_14725): tRNA 2-thiouridine(34) synthase MnmA [K00566; EC 2.8.1.13]
* DY252_08140: sulfurtransferase [K01011; EC 2.8.1.1, 2.8.1.2]
* DY252_11180: 3-mercaptopyruvate sulfurtransferase [K01011; EC 2.8.1.1, 2.8.1.2]
* moaE (DY252_04005): molybdopterin synthase catalytic subunit MoaE [K03635; EC 2.8.1.12]
* moaD (DY252_13775): sulfur-carrier protein [K03636]
* moaC (DY252_13260): cyclic pyranopterin monophosphate synthase MoaC [K03637; EC 4.6.1.17]
* moaB (DY252_11880): molybdenum cofactor biosynthesis protein B [K03638; EC 2.7.7.75]
* moaA (DY252_17805): GTP 3',8-cyclase MoaA [K03639; EC 4.1.99.22]
* iscS (DY252_14765): IscS subfamily cysteine desulfurase [K04487; EC 2.8.1.7]
* DY252_14770: cysteine desulfurase [K04487; EC 2.8.1.7]
* moeB (DY252_01215): molybdopterin-synthase adenylyltransferase MoeB [K21029; EC 2.7.7.80]
